# RNA processing > pre-mRNA splicing > U2-type-intron-specific major spliceosome > U2 small nuclear ribonucleoprotein particle (snRNP) > pre-mRNA splicing factor (SPF31)

Organism: Olea europaea
Source: MapMan bin assignment (PLAZA 5.0)

Genes assigned to this bin (3):
- Oeu058195.3
- Oeu058196.1
- Oeu048825.1

Identifier: 16.2.1.2.7
Parent bin: RNA processing > pre-mRNA splicing > U2-type-intron-specific major spliceosome > U2 small nuclear ribonucleoprotein particle (snRNP)
